# Photosynthesis > photorespiration > glycerate kinase

Organism: Lactuca sativa
Source: MapMan bin assignment (PLAZA 5.0)

Genes assigned to this bin (1):
- Lsat_1_v5_gn_1_34140

Identifier: 1.3.7
Parent bin: Photosynthesis > photorespiration
